# Ascorbate and aldarate metabolism - Lentzea xerophila
KEGG pathway lxr00053
Organism: Lentzea xerophila (Prokaryotes > Bacteria > Actinomycetota > Lentzea)
The steps and any description are KEGG's general ones. This genome's genes are matched to them by orthology.
Only part of this genome's gene assignments is listed here.
Class: Metabolism > Carbohydrate metabolism

[Reactions]
  L-Ribulose 5-phosphate <=> D-Xylulose 5-phosphate (R05850, EC 5.1.3.4). Catalysed by L-ribulose-5-phosphate 4-epimerase: ACRSBM_12820.
